Phytohormone action > abscisic acid > perception and signalling > receptor activities
Digitaria exilis, MapMan bin assignment (PLAZA 5.0)

Identifier: 11.1.2.1
Parent bin: Phytohormone action > abscisic acid > perception and signalling
Child terms with annotated genes: Phytohormone action > abscisic acid > perception and signalling > receptor activities > cytoplasm-localized receptor complex (15); Phytohormone action > abscisic acid > perception and signalling > receptor activities > recruitment factor (CAR) (4); Phytohormone action > abscisic acid > perception and signalling > receptor activities > plasma membrane-localized receptor (GTG) (2)

Phytohormone action > abscisic acid > perception and signalling > receptor activities > cytoplasm-localized receptor complex (15):
- Dexi1A01G0009850
- Dexi1A01G0011160
- Dexi1B01G0009360
- Dexi1B01G0010550
- Dexi3A01G0007460
- Dexi3A01G0014680
- Dexi3A01G0017820
- Dexi3B01G0007400
- Dexi3B01G0014880
- Dexi3B01G0018230
- Dexi4A01G0015440
- Dexi5A01G0018190
- Dexi5A01G0025030
- Dexi5B01G0018520
- Dexi5B01G0025260

Phytohormone action > abscisic acid > perception and signalling > receptor activities > recruitment factor (CAR) (4):
Dexi2A01G0000530, Dexi2A01G0000860, Dexi2B01G0000550, Dexi2B01G0000810

Phytohormone action > abscisic acid > perception and signalling > receptor activities > plasma membrane-localized receptor (GTG) (2):
- Dexi7A01G0017810
- Dexi7B01G0018460
